Riboflavin/FAD biosynthesis in Kitasatospora setae KM-6054

Genome GCF_000269985.1 (Actinomycetota); 6 of 12 orthologous groups present.

- ribA, GTP cyclohydrolase II (COG0807; EC 3.5.4.25): KSE_RS05645 (WP_014134312.1, 421 aa), KSE_RS29285 (WP_014138983.1, 212 aa), KSE_RS31970 (WP_014139524.1, 214 aa)
  GTP + 4 H2O = 2,5-diamino-6-hydroxy-4-(5-phosphoribosylamino)-pyrimidine + formate + 2 phosphate + 3 H(+)
- RibD2, 5-amino-6-(5-phosphoribosylamino)uracil reductase (COG1985; EC 1.1.1.193): KSE_RS25785 (WP_202524136.1, 128 aa), KSE_RS27340 (WP_014138597.1, 262 aa)
  5-amino-6-(5-phospho-D-ribitylamino)uracil + NADP(+) = 5-amino-6-(5-phospho-D-ribosylamino)uracil + NADPH + H(+)
- RibB, 3,4-dihydroxy-2-butanone 4-phosphate synthase (COG0108; EC 4.1.99.12): KSE_RS05645 (WP_014134312.1, 421 aa)
  D-ribulose 5-phosphate = (2S)-2-hydroxy-3-oxobutyl phosphate + formate + H(+)
- RibE, 6,7-dimethyl-8-ribityllumazine synthase (COG0054; EC 2.5.1.78): KSE_RS05640 (WP_014134311.1, 164 aa)
  (2S)-2-hydroxy-3-oxobutyl phosphate + 5-amino-6-(D-ribitylamino)uracil = 6,7-dimethyl-8-(1-D-ribityl)lumazine + phosphate + 2 H2O + H(+)
- RibC, Riboflavin synthase (COG0307; EC 2.5.1.9): KSE_RS05655 (WP_014134314.1, 219 aa)
  2 6,7-dimethyl-8-(1-D-ribityl)lumazine + H(+) = 5-amino-6-(D-ribitylamino)uracil + riboflavin
- RibF1, FAD synthase (COG0196; EC 2.7.7.2): KSE_RS07300 (WP_014134642.1, 146 aa), KSE_RS26270 (WP_014138389.1, 314 aa)
  FMN + ATP + H(+) = FAD + diphosphate
Not found in this genome: gch3 (COG2429), ArfB (COG1402), RibD1 (COG0117), RibCA (COG1731), RifK (COG1339), RibL (COG0615)
